Pathway: Cysteine and methionine metabolism - Fundidesulfovibrio sp. YSD1
KEGG pathway fun00270
Organism: Fundidesulfovibrio sp. YSD1
Genes are placed on KEGG's reference pathway by orthology. The organism may not use every step.
Only part of this genome's gene assignments is listed here.
Class: Metabolism > Amino acid metabolism

Reactions
* L-Methionine => S-Adenosyl-L-methionine. Orthophosphate + Diphosphate + S-Adenosyl-L-methionine <=> ATP + L-Methionine + H2O (R00177, EC 2.5.1.6). Catalysed by S-adenosylmethionine synthetase: metK (YSD1_17720).
* S-Methyl-5-thio-D-ribose 1-phosphate <=> S-Methyl-5-thio-D-ribulose 1-phosphate (R04420, EC 5.3.1.23). Catalysed by methylthioribose-1-phosphate isomerase: mtnA (YSD1_31380).
